AGORA2 Clostridium innocuum I46: Glycerophospholipid metabolism (part 1 of 2)
Organism: Clostridium innocuum I46
147 reactions and 21 genes.

1. 14-methyl-hexa-decanoyl-ACP[acyl-carrier-protein] transferase, EC 2.3.1.180
   14-methyl-hexa-decanoyl-ACP + CoA <-> acyl carrier protein + fa12coa,Anteiso-C17:0 CoA Anteisoheptadecanoyl-CoA  (cytosol)
   Genes: Clostridium_innocuum_I46__.RAST.CDS.4867
   MetaNetX MNXR53361

2. 2-methylbutanoyl-CoA[acyl-carrier-protein] transferase, EC 2.3.1.180
   2-methylbutanoyl-CoA(4-) + acyl carrier protein <-> 2-methylbutanoyl-ACP,2-methylbutyryl-ACP + CoA  (cytosol)
   Genes: Clostridium_innocuum_I46__.RAST.CDS.4867
   MetaNetX MNXR53357

3. 12-methyl-tetra-decanoyl-ACP[acyl-carrier-protein] transferase, EC 2.3.1.180
   12-methyl-tetra-decanoyl-ACP + CoA <-> acyl carrier protein + fa4coa,Anteiso-C15:0 CoA Anteisopentadecanoyl-CoA  (cytosol)
   Genes: Clostridium_innocuum_I46__.RAST.CDS.4867
   MetaNetX MNXR53360

4. 2-methylpropionyl-CoA[acyl-carrier-protein] transferase, EC 2.3.1.180
   acyl carrier protein + isobutyryl-CoA(4-) <-> 2-methylpropionyl-ACP,isobutyryl-ACP + CoA  (cytosol)
   Genes: Clostridium_innocuum_I46__.RAST.CDS.4867
   MetaNetX MNXR53359

5. 14-methyl-pentadecanoyl-ACP[acyl-carrier-protein] transferase, EC 2.3.1.180
   14-methyl-pentadecanoyl-ACP + CoA <-> acyl carrier protein + fa6coa,Iso-C16:0 CoA Isohexadecanoyl-CoA  (cytosol)
   Genes: Clostridium_innocuum_I46__.RAST.CDS.4867
   MetaNetX MNXR53365

6. 15-methyl-hexa-decanoyl-ACP[acyl-carrier-protein] transferase, EC 2.3.1.180
   15-methyl-hexa-decanoyl-ACP + CoA <-> acyl carrier protein + fa11coa, Iso-C17:0 CoA Isoheptadecanoyl-CoA  (cytosol)
   Genes: Clostridium_innocuum_I46__.RAST.CDS.4867
   MetaNetX MNXR53363

7. 13-methyl-tetra-decanoyl-ACP[acyl-carrier-protein] transferase, EC 2.3.1.180
   13-methyl-tetra-decanoyl-ACP + CoA <-> acyl carrier protein + fa3coa,Iso-C15:0 CoA Isopentadecanoyl-CoA  (cytosol)
   Genes: Clostridium_innocuum_I46__.RAST.CDS.4867
   MetaNetX MNXR53362

8. 12-methyl-tridecanoyl-ACP[acyl-carrier-protein] transferase, EC 2.3.1.180
   12-methyl-tridecanoyl-ACP + CoA <-> acyl carrier protein + fa1coa,Iso-C14:0 CoA Isotetradecanoyl-CoA  (cytosol)
   Genes: Clostridium_innocuum_I46__.RAST.CDS.4867
   MetaNetX MNXR53364

9. 3-methylbutanoyl-CoA[acyl-carrier-protein] transferase, EC 2.3.1.180
   acyl carrier protein + Isovaleryl-CoA <-> 3-methylbutanoyl-ACP,isovaleryl-ACP + CoA  (cytosol)
   Genes: Clostridium_innocuum_I46__.RAST.CDS.4867
   MetaNetX MNXR53358

10. hexadecanoyl-ACP[acyl-carrier-protein] transferase, EC 2.3.1.180
   CoA + Palmitoyl-ACP (n-C16:0ACP) <-> acyl carrier protein + Palmitoyl-CoA (n-C16:0CoA)  (cytosol)
   Genes: Clostridium_innocuum_I46__.RAST.CDS.4867
   MetaNetX MNXR78083

11. stearyl-ACP[acyl-carrier-protein] transferase, EC 2.3.1.180
   CoA + Octadecanoyl-ACP (n-C18:0ACP) <-> acyl carrier protein + Stearoyl-CoA (n-C18:0CoA)  (cytosol)
   Genes: Clostridium_innocuum_I46__.RAST.CDS.4867
   MetaNetX MNXR53368

12. tetradecanoyl-ACP[acyl-carrier-protein] transferase, EC 2.3.1.180
   CoA + Myristoyl-ACP (n-C14:0ACP) <-> acyl carrier protein + Tetradecanoyl-CoA (n-C14:0CoA)  (cytosol)
   Genes: Clostridium_innocuum_I46__.RAST.CDS.4867
   MetaNetX MNXR53366

13. myristoyl-1-acylglycerol-3-phosphate O-acyltransferase, EC 2.3.1.51
   1-tetradecanoyl-sn-glycerol 3-phosphate + Tetradecanoyl-CoA (n-C14:0CoA) -> CoA + 1,2-ditetradecanoyl-sn-glycerol 3-phosphate  (cytosol)
   Genes: Clostridium_innocuum_I46__.RAST.CDS.4872
   MetaNetX MNXR94333

14. CDP-diacylglycerol synthetase (n-C14:0), EC 2.7.7.41
   CTP + H+ + 1,2-ditetradecanoyl-sn-glycerol 3-phosphate -> CDP-1,2-ditetradecanoylglycerol + Diphosphate  (cytosol)
   Genes: Clostridium_innocuum_I46__.RAST.CDS.1183
   MetaNetX MNXR82152

15. Phosphatidylglycerol synthase (n-C14:0), EC 2.7.8.5
   CDP-1,2-ditetradecanoylglycerol + Glycerol 3-phosphate -> CMP + H+ + Phosphatidylglycerophosphate (ditetradecanoyl, n-C14:0)  (cytosol)
   Genes: Clostridium_innocuum_I46__.RAST.CDS.1239 or Clostridium_innocuum_I46__.RAST.CDS.4399
   MetaNetX MNXR69693

16. stearoyl-1-acylglycerol-3-phosphate O-acyltransferase, EC 2.3.1.51
   1-octadecanoyl-sn-glycerol 3-phosphate + Stearoyl-CoA (n-C18:0CoA) -> CoA + 1,2-dioctadecanoyl-sn-glycerol 3-phosphate  (cytosol)
   Genes: Clostridium_innocuum_I46__.RAST.CDS.4872
   MetaNetX MNXR94334

17. CDP-diacylglycerol synthetase (n-C18:0), EC 2.7.7.41
   CTP + H+ + 1,2-dioctadecanoyl-sn-glycerol 3-phosphate -> CDP-1,2-dioctadecanoylglycerol + Diphosphate  (cytosol)
   Genes: Clostridium_innocuum_I46__.RAST.CDS.1183
   MetaNetX MNXR82154

18. Phosphatidylglycerol synthase (n-C18:0), EC 2.7.8.5
   CDP-1,2-dioctadecanoylglycerol + Glycerol 3-phosphate -> CMP + H+ + Phosphatidylglycerophosphate (dioctadecanoyl, n-C18:0)  (cytosol)
   Genes: Clostridium_innocuum_I46__.RAST.CDS.1239 or Clostridium_innocuum_I46__.RAST.CDS.4399
   MetaNetX MNXR69698

19. phosphatidylglycerol phosphate phosphatase (n-C18:0), EC 3.1.3.27
   H2O + Phosphatidylglycerophosphate (dioctadecanoyl, n-C18:0) -> Phosphatidylglycerol (dioctadecanoyl, n-C18:0) + phosphate  (cytosol)
   MetaNetX MNXR69686

20. stearoyl-cardiolipin synthase, EC 2.7.8.-
   2 Phosphatidylglycerol (dioctadecanoyl, n-C18:0) <-> cardiolipin (tetraoctadecanoyl, n-C18:0) + Glycerol  (cytosol)
   Genes: Clostridium_innocuum_I46__.RAST.CDS.4560
   MetaNetX MNXR80555

21. myristoyl-cardiolipin synthase, EC 2.7.8.-
   2 Phosphatidylglycerol (ditetradecanoyl, n-C14:0) <-> cardiolipin (tetratetradecanoyl, n-C14:0) + Glycerol  (cytosol)
   Genes: Clostridium_innocuum_I46__.RAST.CDS.4560
   MetaNetX MNXR94338

22. palmitoyl-cardiolipin synthase, EC 2.7.8.-
   2 Phosphatidylglycerol (dihexadecanoyl, n-C16:0) <-> cardiolipin (tetrahexadecanoyl, n-C16:0) + Glycerol  (cytosol)
   Genes: Clostridium_innocuum_I46__.RAST.CDS.4560
   MetaNetX MNXR80553

23. anteisopentadecanoyl-cardiolipin synthase, EC 2.7.8.-
   2 Phosphatidylglycerol (12-methyl-tetradecanoyl, anteiso-C15) <-> cardiolipin (12-methyl-tetradecanoyl, anteiso-C15) + Glycerol  (cytosol)
   Genes: Clostridium_innocuum_I46__.RAST.CDS.4560
   MetaNetX MNXR80560

24. anteisoheptadecanoyl-cardiolipin synthase, EC 2.7.8.-
   2 Phosphatidylglycerol (14-methyl-hexadecanoyl, anteiso-C17) <-> cardiolipin (14-methyl-hexadecanoyl, anteiso-C17) + Glycerol  (cytosol)
   Genes: Clostridium_innocuum_I46__.RAST.CDS.4560
   MetaNetX MNXR80557

25. isotetradecanoyl-cardiolipin synthase, EC 2.7.8.-
   2 Phosphatidylglycerol (12-methyltridecanoyl, iso-C14) <-> cardiolipin (12-methyl-tridecanoyl, iso-C14) + Glycerol  (cytosol)
   Genes: Clostridium_innocuum_I46__.RAST.CDS.4560
   MetaNetX MNXR80558

26. isopentadecanoyl-cardiolipin synthase, EC 2.7.8.-
   2 Phosphatidylglycerol (13-methyltetradecanoyl, iso-C15) <-> cardiolipin (13-methyl-tetradecanoyl, iso-C15) + Glycerol  (cytosol)
   Genes: Clostridium_innocuum_I46__.RAST.CDS.4560
   MetaNetX MNXR80559

27. isohexadecanoyl-cardiolipin synthase, EC 2.7.8.-
   2 Phosphatidylglycerol (14-methylpentadecanoyl, iso-C16) <-> cardiolipin (14-methyl-pentadecanoyl, iso-C16) + Glycerol  (cytosol)
   Genes: Clostridium_innocuum_I46__.RAST.CDS.4560
   MetaNetX MNXR80561

28. isoheptadecanoyl-cardiolipin synthase, EC 2.7.8.-
   2 Phosphatidylglycerol (15-methyl-hexadecanoyl, iso-C17) <-> cardiolipin (15-methyl-hexadecanoyl, iso-C17) + Glycerol  (cytosol)
   Genes: Clostridium_innocuum_I46__.RAST.CDS.4560
   MetaNetX MNXR80556

29. Glycerol dehydrogenase, EC 1.1.1.6
   Glycerol + NAD+ -> glycerone + H+ + NADH  (cytosol)
   Genes: Clostridium_innocuum_I46__.RAST.CDS.4348
   MetaNetX MNXR69172

30. dihydroxyacetone kinase, EC 2.7.1.29
   ATP + glycerone -> ADP + Dihydroxyacetone phosphate + H+  (cytosol)
   Genes: (Clostridium_innocuum_I46__.RAST.CDS.4543 or Clostridium_innocuum_I46__.RAST.CDS.3089) or (Clostridium_innocuum_I46__.RAST.CDS.3088 or Clostridium_innocuum_I46__.RAST.CDS.3087 or Clostridium_innocuum_I46__.RAST.CDS.4542)
   MetaNetX MNXR1537

31. Glycerol-3-Phosphate Dehydrogenase (NAD), EC 1.1.1.94
   Glycerol 3-phosphate + NAD+ <-> Dihydroxyacetone phosphate + H+ + NADH  (cytosol)
   Genes: Clostridium_innocuum_I46__.RAST.CDS.4066 or Clostridium_innocuum_I46__.RAST.CDS.1047
   MetaNetX MNXR2438

32. Glycerol Kinase, EC 2.7.1.30
   ATP + Glycerol -> ADP + Glycerol 3-phosphate + H+  (cytosol)
   Genes: Clostridium_innocuum_I46__.RAST.CDS.1384
   Rhea 21647; KEGG R00847; MetaNetX MNXR100348

33. glycerol-3-phosphate acyltransferase (C12:0), EC 2.3.1.15
   Dodecanoyl-ACP (n-C12:0ACP) + Glycerol 3-phosphate -> 1-acyl-sn-glycerol 3-phosphate(2-) + acyl carrier protein  (cytosol)
   Genes: unknown gene and Clostridium_innocuum_I46__.RAST.CDS.718
   MetaNetX MNXR55513

34. 1-tetradecanoyl-sn-glycerol 3-phosphate O-acyltransferase (n-C12:0), EC 2.3.1.51
   1-acyl-sn-glycerol 3-phosphate(2-) + Dodecanoyl-ACP (n-C12:0ACP) -> acyl carrier protein + 1,2-didodecanoyl-sn-glycerol 3-phosphate  (cytosol)
   Genes: Clostridium_innocuum_I46__.RAST.CDS.4872
   MetaNetX MNXR68311

35. CDP-diacylglycerol synthetase (n-C12:0), EC 2.7.7.41
   CTP + H+ + 1,2-didodecanoyl-sn-glycerol 3-phosphate -> CDP-1,2-didodecanoylglycerol + Diphosphate  (cytosol)
   Genes: Clostridium_innocuum_I46__.RAST.CDS.1183
   MetaNetX MNXR68647

36. Phosphatidylglycerol synthase (n-C12:0), EC 2.7.8.5
   CDP-1,2-didodecanoylglycerol + Glycerol 3-phosphate -> CMP + H+ + Phosphatidylglycerophosphate (didodecanoyl, n-C12:0)  (cytosol)
   Genes: Clostridium_innocuum_I46__.RAST.CDS.1239 or Clostridium_innocuum_I46__.RAST.CDS.4399
   MetaNetX MNXR69692

37. Lysophospholipase L1 (2-acylglycerophosphotidate, n-C12:0), EC 3.1.1.5
   1-acyl-sn-glycerol 3-phosphate(2-) + H2O -> laurate + Glycerol 3-phosphate + H+  (cytosol)
   Genes: Clostridium_innocuum_I46__.RAST.CDS.692 or Clostridium_innocuum_I46__.RAST.CDS.1641
   MetaNetX MNXR3269

38. glycerol-3-phosphate acyltransferase (C14:0), EC 2.3.1.15
   Glycerol 3-phosphate + Myristoyl-ACP (n-C14:0ACP) -> 1-tetradecanoyl-sn-glycerol 3-phosphate + acyl carrier protein  (cytosol)
   Genes: Clostridium_innocuum_I46__.RAST.CDS.718 and unknown gene
   MetaNetX MNXR69065

39. 1-tetradecanoyl-sn-glycerol 3-phosphate O-acyltransferase (n-C14:0), EC 2.3.1.51
   1-tetradecanoyl-sn-glycerol 3-phosphate + Myristoyl-ACP (n-C14:0ACP) -> acyl carrier protein + 1,2-ditetradecanoyl-sn-glycerol 3-phosphate  (cytosol)
   Genes: Clostridium_innocuum_I46__.RAST.CDS.4872
   MetaNetX MNXR81582

40. Lysophospholipase L1 (2-acylglycerophosphotidate, n-C14:0), EC 3.1.1.5
   1-tetradecanoyl-sn-glycerol 3-phosphate + H2O -> Glycerol 3-phosphate + H+ + tetradecanoate (n-C14:0)  (cytosol)
   Genes: Clostridium_innocuum_I46__.RAST.CDS.1641 or Clostridium_innocuum_I46__.RAST.CDS.692
   MetaNetX MNXR3270

41. glycerol-3-phosphate acyltransferase (C14:1), EC 2.3.1.15
   Glycerol 3-phosphate + cis-tetradec-7-enoyl-[acyl-carrier protein] (n-C14:1) -> 1-tetradec-7-enoyl-sn-glycerol 3-phosphate + acyl carrier protein  (cytosol)
   Genes: Clostridium_innocuum_I46__.RAST.CDS.718 and unknown gene
   MetaNetX MNXR69066

42. 1-tetradec-7-enoyl-sn-glycerol 3-phosphate O-acyltransferase (n-C14:1), EC 2.3.1.51
   1-tetradec-7-enoyl-sn-glycerol 3-phosphate + cis-tetradec-7-enoyl-[acyl-carrier protein] (n-C14:1) -> acyl carrier protein + 1,2-ditetradec-7-enoyl-sn-glycerol 3-phosphate  (cytosol)
   Genes: Clostridium_innocuum_I46__.RAST.CDS.4872
   MetaNetX MNXR68313

43. CDP-diacylglycerol synthetase (n-C14:1), EC 2.7.7.41
   CTP + H+ + 1,2-ditetradec-7-enoyl-sn-glycerol 3-phosphate -> CDP-1,2-ditetradec-7-enoylglycerol + Diphosphate  (cytosol)
   Genes: Clostridium_innocuum_I46__.RAST.CDS.1183
   MetaNetX MNXR68649

44. Phosphatidylglycerol synthase (n-C14:1), EC 2.7.8.5
   CDP-1,2-ditetradec-7-enoylglycerol + Glycerol 3-phosphate -> CMP + H+ + Phosphatidylglycerophosphate (ditetradec-7-enoyl, n-C14:1)  (cytosol)
   Genes: Clostridium_innocuum_I46__.RAST.CDS.1239 or Clostridium_innocuum_I46__.RAST.CDS.4399
   MetaNetX MNXR69694

45. Lysophospholipase L1 (2-acylglycerophosphotidate, n-C14:1), EC 3.1.1.5
   1-tetradec-7-enoyl-sn-glycerol 3-phosphate + H2O -> Glycerol 3-phosphate + H+ + tetradecenoate (n-C14:1)  (cytosol)
   Genes: Clostridium_innocuum_I46__.RAST.CDS.692 or Clostridium_innocuum_I46__.RAST.CDS.1641
   MetaNetX MNXR69333

46. glycerol-3-phosphate acyltransferase (C16:0), EC 2.3.1.15
   Glycerol 3-phosphate + Palmitoyl-ACP (n-C16:0ACP) -> 1-hexadecanoyl-sn-glycerol 3-phosphate + acyl carrier protein  (cytosol)
   Genes: unknown gene and Clostridium_innocuum_I46__.RAST.CDS.718
   MetaNetX MNXR69067

47. palmitoyl-1-acylglycerol-3-phosphate O-acyltransferase, EC 2.3.1.51
   1-hexadecanoyl-sn-glycerol 3-phosphate + Palmitoyl-CoA (n-C16:0CoA) -> CoA + 1,2-dihexadecanoyl-sn-glycerol 3-phosphate  (cytosol)
   Genes: Clostridium_innocuum_I46__.RAST.CDS.4872
   MetaNetX MNXR94332

48. CDP-diacylglycerol synthetase (n-C16:0), EC 2.7.7.41
   CTP + H+ + 1,2-dihexadecanoyl-sn-glycerol 3-phosphate -> CDP-1,2-dihexadecanoylglycerol + Diphosphate  (cytosol)
   Genes: Clostridium_innocuum_I46__.RAST.CDS.1183
   MetaNetX MNXR82153

49. Phosphatidylglycerol synthase (n-C16:0), EC 2.7.8.5
   CDP-1,2-dihexadecanoylglycerol + Glycerol 3-phosphate -> CMP + H+ + Phosphatidylglycerophosphate (dihexadecanoyl, n-C16:0)  (cytosol)
   Genes: Clostridium_innocuum_I46__.RAST.CDS.1239 or Clostridium_innocuum_I46__.RAST.CDS.4399
   MetaNetX MNXR69695

50. 1-hexadecanoyl-sn-glycerol 3-phosphate O-acyltransferase (n-C16:0), EC 2.3.1.51
   1-hexadecanoyl-sn-glycerol 3-phosphate + Palmitoyl-ACP (n-C16:0ACP) -> acyl carrier protein + 1,2-dihexadecanoyl-sn-glycerol 3-phosphate  (cytosol)
   Genes: Clostridium_innocuum_I46__.RAST.CDS.4872
   MetaNetX MNXR81583

51. Lysophospholipase L1 (2-acylglycerophosphotidate, n-C16:0), EC 3.1.1.5
   1-hexadecanoyl-sn-glycerol 3-phosphate + H2O -> Glycerol 3-phosphate + H+ + Hexadecanoate (n-C16:0)  (cytosol)
   Genes: Clostridium_innocuum_I46__.RAST.CDS.692 or Clostridium_innocuum_I46__.RAST.CDS.1641
   MetaNetX MNXR69334

52. glycerol-3-phosphate acyltransferase (C16:1), EC 2.3.1.15
   Glycerol 3-phosphate + cis-hexadec-9-enoyl-[acyl-carrier protein] (n-C16:1) -> 1-hexadec-9-enoyl-sn-glycerol 3-phosphate + acyl carrier protein  (cytosol)
   Genes: Clostridium_innocuum_I46__.RAST.CDS.718 and unknown gene
   MetaNetX MNXR82925

53. 1-hexadec-7-enoyl-sn-glycerol 3-phosphate O-acyltransferase (n-C16:1), EC 2.3.1.51
   1-hexadec-9-enoyl-sn-glycerol 3-phosphate + cis-hexadec-9-enoyl-[acyl-carrier protein] (n-C16:1) -> acyl carrier protein + 1,2-dihexadec-9-enoyl-sn-glycerol 3-phosphate  (cytosol)
   Genes: Clostridium_innocuum_I46__.RAST.CDS.4872
   MetaNetX MNXR81585

54. CDP-diacylglycerol synthetase (n-C16:1), EC 2.7.7.41
   CTP + H+ + 1,2-dihexadec-9-enoyl-sn-glycerol 3-phosphate -> CDP-1,2-dihexadec-9-enoylglycerol + Diphosphate  (cytosol)
   Genes: Clostridium_innocuum_I46__.RAST.CDS.1183
   MetaNetX MNXR68652

55. Phosphatidylglycerol synthase (n-C16:1), EC 2.7.8.5
   CDP-1,2-dihexadec-9-enoylglycerol + Glycerol 3-phosphate -> CMP + H+ + Phosphatidylglycerophosphate (dihexadec-9-enoyl, n-C16:1)  (cytosol)
   Genes: Clostridium_innocuum_I46__.RAST.CDS.1239 or Clostridium_innocuum_I46__.RAST.CDS.4399
   MetaNetX MNXR69697

56. Lysophospholipase L1 (2-acylglycerophosphotidate, n-C16:1), EC 3.1.1.5
   1-hexadec-9-enoyl-sn-glycerol 3-phosphate + H2O -> Glycerol 3-phosphate + H+ + Hexadecenoate (n-C16:1)  (cytosol)
   Genes: Clostridium_innocuum_I46__.RAST.CDS.692 or Clostridium_innocuum_I46__.RAST.CDS.1641
   MetaNetX MNXR80380

57. glycerol-3-phosphate acyltransferase (C18:0), EC 2.3.1.15
   Glycerol 3-phosphate + Octadecanoyl-ACP (n-C18:0ACP) -> 1-octadecanoyl-sn-glycerol 3-phosphate + acyl carrier protein  (cytosol)
   Genes: unknown gene and Clostridium_innocuum_I46__.RAST.CDS.718
   MetaNetX MNXR82926

58. 1-octadecanoyl-sn-glycerol 3-phosphate O-acyltransferase (n-C18:0), EC 2.3.1.51
   1-octadecanoyl-sn-glycerol 3-phosphate + Octadecanoyl-ACP (n-C18:0ACP) -> acyl carrier protein + 1,2-dioctadecanoyl-sn-glycerol 3-phosphate  (cytosol)
   Genes: Clostridium_innocuum_I46__.RAST.CDS.4872
   MetaNetX MNXR81586

59. Lysophospholipase L1 (2-acylglycerophosphotidate, n-C18:0), EC 3.1.1.5
   1-octadecanoyl-sn-glycerol 3-phosphate + H2O -> Glycerol 3-phosphate + H+ + octadecanoate (n-C18:0)  (cytosol)
   Genes: Clostridium_innocuum_I46__.RAST.CDS.1641 or Clostridium_innocuum_I46__.RAST.CDS.692
   MetaNetX MNXR69336

60. glycerol-3-phosphate acyltransferase (C18:1), EC 2.3.1.15
   Glycerol 3-phosphate + cis-octadec-11-enoyl-[acyl-carrier protein] (n-C18:1) -> 1-octadec-11-enoyl-sn-glycerol 3-phosphate + acyl carrier protein  (cytosol)
   Genes: unknown gene and Clostridium_innocuum_I46__.RAST.CDS.718
   MetaNetX MNXR82928

61. 1-octadec-7-enoyl-sn-glycerol 3-phosphate O-acyltransferase (n-C18:1), EC 2.3.1.51
   1-octadec-11-enoyl-sn-glycerol 3-phosphate + cis-octadec-11-enoyl-[acyl-carrier protein] (n-C18:1) -> acyl carrier protein + 1,2-dioctadec-11-enoyl-sn-glycerol 3-phosphate  (cytosol)
   Genes: Clostridium_innocuum_I46__.RAST.CDS.4872
   MetaNetX MNXR81588

62. CDP-diacylglycerol synthetase (n-C18:1), EC 2.7.7.41
   CTP + H+ + 1,2-dioctadec-11-enoyl-sn-glycerol 3-phosphate -> CDP-1,2-dioctadec-11-enoylglycerol + Diphosphate  (cytosol)
   Genes: Clostridium_innocuum_I46__.RAST.CDS.1183
   MetaNetX MNXR68654

63. Phosphatidylglycerol synthase (n-C18:1), EC 2.7.8.5
   CDP-1,2-dioctadec-11-enoylglycerol + Glycerol 3-phosphate -> CMP + H+ + Phosphatidylglycerophosphate (dioctadec-11-enoyl, n-C18:1)  (cytosol)
   Genes: Clostridium_innocuum_I46__.RAST.CDS.1239 or Clostridium_innocuum_I46__.RAST.CDS.4399
   MetaNetX MNXR69699

64. Lysophospholipase L1 (2-acylglycerophosphotidate, n-C18:1), EC 3.1.1.5
   1-octadec-11-enoyl-sn-glycerol 3-phosphate + H2O -> Glycerol 3-phosphate + H+ + octadecenoate (n-C18:1)  (cytosol)
   Genes: Clostridium_innocuum_I46__.RAST.CDS.692 or Clostridium_innocuum_I46__.RAST.CDS.1641
   MetaNetX MNXR69337

65. anteisopentadecanoyl-glycerol-3-phosphate O-acyltransferase, EC 2.3.1.15
   fa4coa,Anteiso-C15:0 CoA Anteisopentadecanoyl-CoA + Glycerol 3-phosphate + H+ -> 1-anteisopentadecanoyl-sn-glycerol 3-phosphate (12-methyl-tetradecanoyl, anteiso-C15) + CoA  (cytosol)
   Genes: Clostridium_innocuum_I46__.RAST.CDS.718 and unknown gene
   MetaNetX MNXR28666

66. anteisopentadecanoyl-1-acylglycerol-3-phosphate O-acyltransferase, EC 2.3.1.51
   1-anteisopentadecanoyl-sn-glycerol 3-phosphate (12-methyl-tetradecanoyl, anteiso-C15) + fa4coa,Anteiso-C15:0 CoA Anteisopentadecanoyl-CoA -> CoA + H+ + 1,2-dianteisopentadecanoyl-sn-glycerol 3-phosphate (12-methyl-tetradecanoyl, anteiso-C15)  (cytosol)
   Genes: Clostridium_innocuum_I46__.RAST.CDS.4872
   MetaNetX MNXR28675

67. anteisopentadecanoyl-phosphatidate cytidylyltransferase, EC 2.7.7.41
   CTP + H+ + 1,2-dianteisopentadecanoyl-sn-glycerol 3-phosphate (12-methyl-tetradecanoyl, anteiso-C15) -> CDP-1,2-dianteisopentadecanoylglycerol (12-methyl-tetradecanoyl, anteiso-C15) + Diphosphate  (cytosol)
   Genes: Clostridium_innocuum_I46__.RAST.CDS.1183
   MetaNetX MNXR80505

68. anteisopentadecanoyl-CDPdiacylglycerolsn-glycerol-3-phosphate 3-phosphatidyltransferase, EC 2.7.8.5
   CDP-1,2-dianteisopentadecanoylglycerol (12-methyl-tetradecanoyl, anteiso-C15) + Glycerol 3-phosphate -> CMP + H+ + Phosphatidylglycerophosphate (12-methyl-tetradecanoyl, anteiso-C15)  (cytosol)
   Genes: Clostridium_innocuum_I46__.RAST.CDS.1239 or Clostridium_innocuum_I46__.RAST.CDS.4399
   MetaNetX MNXR28720

69. anteisoheptadecanoyl-glycerol-3-phosphate O-acyltransferase, EC 2.3.1.15
   fa12coa,Anteiso-C17:0 CoA Anteisoheptadecanoyl-CoA + Glycerol 3-phosphate -> 1-anteisoheptadecanoyl-sn-glycerol 3-phosphate (14-methyl-hexadecanoyl, anteiso-C17) + CoA  (cytosol)
   Genes: unknown gene and Clostridium_innocuum_I46__.RAST.CDS.718
   MetaNetX MNXR28663

70. anteisoheptadecanoyl-1-acylglycerol-3-phosphate O-acyltransferase, EC 2.3.1.51
   1-anteisoheptadecanoyl-sn-glycerol 3-phosphate (14-methyl-hexadecanoyl, anteiso-C17) + fa12coa,Anteiso-C17:0 CoA Anteisoheptadecanoyl-CoA -> CoA + 1,2-dianteisoheptadecanoyl-sn-glycerol 3-phosphate (14-methyl-hexadecanoyl, anteiso-C17)  (cytosol)
   Genes: Clostridium_innocuum_I46__.RAST.CDS.4872
   MetaNetX MNXR28671

71. anteisoheptadecanoyl-phosphatidate cytidylyltransferase, EC 2.7.7.41
   CTP + H+ + 1,2-dianteisoheptadecanoyl-sn-glycerol 3-phosphate (14-methyl-hexadecanoyl, anteiso-C17) -> CDP-1,2-dianteisoheptadecanoylglycerol (14-methyl-hexadecanoyl, anteiso-C17) + Diphosphate  (cytosol)
   Genes: Clostridium_innocuum_I46__.RAST.CDS.1183
   MetaNetX MNXR80502

72. anteisoheptadecanoyl-CDPdiacylglycerolsn-glycerol-3-phosphate 3-phosphatidyltransferase, EC 2.7.8.5
   CDP-1,2-dianteisoheptadecanoylglycerol (14-methyl-hexadecanoyl, anteiso-C17) + Glycerol 3-phosphate -> CMP + H+ + Phosphatidylglycerophosphate (14-methyl-hexadecanoyl, anteiso-C17)  (cytosol)
   Genes: Clostridium_innocuum_I46__.RAST.CDS.4399 or Clostridium_innocuum_I46__.RAST.CDS.1239
   MetaNetX MNXR28717

73. anteisoheptadecanoyl-Phosphatidylglycerophosphate phosphohydrolase, EC 3.1.3.27
   H2O + Phosphatidylglycerophosphate (14-methyl-hexadecanoyl, anteiso-C17) -> Phosphatidylglycerol (14-methyl-hexadecanoyl, anteiso-C17) + phosphate  (cytosol)
   MetaNetX MNXR28723

74. anteisoheptadecanoyl-CDPdiacylglycerol-serine O-phosphatidyltransferase, EC 2.7.8.8
   CDP-1,2-dianteisoheptadecanoylglycerol (14-methyl-hexadecanoyl, anteiso-C17) + L-serine -> CMP + H+ + Phosphatidylserine (14-methyl-hexadecanoyl, anteiso-C17)  (cytosol)
   MetaNetX MNXR28684

75. anteisoheptadecanoyl-phosphatidylserine decarboxylase, EC 4.1.1.65
   H+ + Phosphatidylserine (14-methyl-hexadecanoyl, anteiso-C17) -> CO2 + Phosphatidylethanolamine (14-methyl-hexadecanoyl, anteiso-C17)  (cytosol)
   MetaNetX MNXR28690

76. isotetradecanoyl-glycerol-3-phosphate O-acyltransferase, EC 2.3.1.15
   Glycerol 3-phosphate + H+ + fa1coa,Iso-C14:0 CoA Isotetradecanoyl-CoA -> 1-isotetradecanoyl-sn-glycerol 3-phosphate (12-methyl-tridecanoyl, iso-C14) + CoA  (cytosol)
   Genes: unknown gene and Clostridium_innocuum_I46__.RAST.CDS.718
   MetaNetX MNXR28664